5,6,7,8-tetrahydromethanopterin biosynthesis in Halanaeroarchaeum sulfurireducens

Class: Cofactor biosynthesis. Proteins placed by automatic annotation (unreviewed entries).

Member: GTP cyclohydrolase IV (EC 3.5.4.39). Genes: mptA (HLASF_1932, A0A0F7PCH9)
  GTP + H2O = 7,8-dihydroneopterin 2',3'-cyclic phosphate + formate + diphosphate + H(+) [RHEA:25860]
Member: beta-ribofuranosylphenol 5'-phosphate synthase (EC 2.4.2.54). Genes: HLASF_1754 (A0A0F7PBX6)
  5-phospho-alpha-D-ribose 1-diphosphate + 4-hydroxybenzoate + H(+) = 4-(beta-D-ribofuranosyl)phenol 5'-phosphate + CO2 + diphosphate [RHEA:48556]
